A KEGG organism pathway
Organism: Tunturiibacter empetritectus (Prokaryotes > Bacteria > Acidobacteriota > Tunturiibacter)
Genes are placed on KEGG's reference pathway by orthology. The organism may not use every step.
Only part of this genome's gene assignments is listed here.

Reaction sequence 1 (genes listed for only part of it):
Step 1: L-Methionine => S-Adenosyl-L-methionine. Orthophosphate + Diphosphate + S-Adenosyl-L-methionine <=> ATP + L-Methionine + H2O (R00177, EC 2.5.1.6). Catalysed by S-adenosylmethionine synthetase: metK (RBB75_11070).
Step 2: S-Adenosyl-L-methionine => S-Adenosyl-L-homocysteine. S-Adenosyl-L-methionine + DNA cytosine <=> S-Adenosyl-L-homocysteine + 5-Methylcytosine in DNA (R04858, EC 2.1.1.37). Catalysed by DNA (cytosine-5)-methyltransferase 1: dcm (RBB75_05900).
Step 3: S-Adenosyl-L-homocysteine => L-Homocysteine. S-Adenosyl-L-homocysteine + H2O <=> Adenosine + L-Homocysteine (R00192, EC 3.13.2.1). Catalysed by adenosylhomocysteinase: ahcY (RBB75_11030).
Step 4: L-Serine + L-Homocysteine => L-Cystathionine. Reaction R01290.

Further reactions:
- Tetrahydrofolate <=> 5,10-Methylenetetrahydrofolate. 5,10-Methylenetetrahydrofolate + Glycine + H2O <=> Tetrahydrofolate + L-Serine (R00945, EC 2.1.2.1). Catalysed by glycine hydroxymethyltransferase: glyA (RBB75_07370).
- 5-Methyltetrahydrofolate <=> Tetrahydrofolate. 5-Methyltetrahydrofolate + L-Homocysteine <=> Tetrahydrofolate + L-Methionine (R00946, EC 2.1.1.13). Catalysed by 5-methyltetrahydrofolate--homocysteine methyltransferase: metH (RBB75_19435).
- Tetrahydrofolate <=> 5,10-Methylenetetrahydrofolate. [Protein]-S8-aminomethyldihydrolipoyllysine + Tetrahydrofolate <=> Dihydrolipoylprotein + 5,10-Methylenetetrahydrofolate + Ammonia (R04125, EC 2.1.2.10). Catalysed by glycine cleavage system T protein (aminomethyltransferase): gcvT (RBB75_10825).
- 5,10-Methenyltetrahydrofolate => Folinic acid. Folinic acid <=> 5,10-Methenyltetrahydrofolate + H2O (R02300, EC 2.1.2.10). Catalysed by glycine cleavage system T protein (aminomethyltransferase): gcvT.
- Folinic acid => 5,10-Methenyltetrahydrofolate. ATP + Folinic acid + H+ <=> ADP + Orthophosphate + 5,10-Methenyltetrahydrofolate (R02301, EC 6.3.3.2). Catalysed by glutamate formiminotransferase / 5-formyltetrahydrofolate cyclo-ligase: ftcD (RBB75_18585).
- 5-Formiminotetrahydrofolate <=> Tetrahydrofolate. 5-Formiminotetrahydrofolate + L-Glutamate <=> Tetrahydrofolate + N-Formimino-L-glutamate (R02287, EC 2.1.2.5). Catalysed by glutamate formiminotransferase / 5-formyltetrahydrofolate cyclo-ligase: ftcD.
- 5,10-Methenyltetrahydrofolate => Tetrahydrofolate. 5'-Phosphoribosylglycinamide + 5,10-Methenyltetrahydrofolate + H2O <=> 5'-Phosphoribosyl-N-formylglycinamide + Tetrahydrofolate (R04326, EC 2.1.2.2). Catalysed by phosphoribosylglycinamide formyltransferase 1: purN (RBB75_05410).
- Folinic acid => Tetrahydrofolate. Folinic acid + L-Glutamate <=> Tetrahydrofolate + N-Formyl-L-glutamate (R03189, EC 2.1.2.5). Catalysed by glutamate formiminotransferase / 5-formyltetrahydrofolate cyclo-ligase: ftcD.
- 10-Formyltetrahydrofolate <=> Tetrahydrofolate. 10-Formyltetrahydrofolate + 5'-Phosphoribosylglycinamide <=> Tetrahydrofolate + 5'-Phosphoribosyl-N-formylglycinamide (R04325, EC 2.1.2.2). Catalysed by phosphoribosylglycinamide formyltransferase 1: purN.
- 10-Formyltetrahydrofolate <=> Tetrahydrofolate. 10-Formyltetrahydrofolate + 1-(5'-Phosphoribosyl)-5-amino-4-imidazolecarboxamide <=> Tetrahydrofolate + 1-(5'-Phosphoribosyl)-5-formamido-4-imidazolecarboxamide (R04560, EC 2.1.2.3). Catalysed by phosphoribosylaminoimidazolecarboxamide formyltransferase / IMP cyclohydrolase: purH (RBB75_16175).

Other genes on the map:
- gcvPA (RBB75_10815): glycine cleavage system P protein (glycine dehydrogenase) subunit 1 [K00282; EC 1.4.4.2]
- lpdA (RBB75_07550): dihydrolipoyl dehydrogenase [K00382; EC 1.8.1.4]
- gcvH (RBB75_10820): glycine cleavage system H protein [K02437]

The pathway described above: One carbon pool by folate - Tunturiibacter empetritectus
KEGG pathway temp00670
Class: Metabolism > Metabolism of cofactors and vitamins
